# Carbohydrate metabolism > gluconeogenesis > cytosolic fructose-1,6-bisphosphatase

Organism: Trifolium pratense
Source: MapMan bin assignment (PLAZA 5.0)

Genes assigned to this bin (2):
- TPR.G19745
- TPR.G36681

Identifier: 3.10.3
Parent bin: Carbohydrate metabolism > gluconeogenesis
